Organism: Manihot esculenta
Source: MapMan bin assignment (MapMan store resource 540)

Genes assigned to this bin (2):
- LOC110623961 (uncharacterized LOC110623961)
- LOC110619715 (uncharacterized LOC110619715)

MapMan bin: Chromatin organisation > organelle machinery > plastid nucleoid-associated activities > DNA-binding factor (PEND)
Identifier: 12.7.2.1
Parent bin: Chromatin organisation > organelle machinery > plastid nucleoid-associated activities
